RNA biosynthesis > RNA polymerase II-dependent transcription > transcription initiation > TFIIh basal transcription factor complex > core module > component TFB2
Selaginella moellendorffii, MapMan bin assignment (PLAZA 5.0)

Identifier: 15.3.3.5.1.5
Parent bin: RNA biosynthesis > RNA polymerase II-dependent transcription > transcription initiation > TFIIh basal transcription factor complex > core module

Genes assigned to this bin (1):
- SMO271G0092
